Biotin metabolism - Fructilactobacillus ixorae
KEGG pathway fix00780
Organism: Fructilactobacillus ixorae (Prokaryotes > Bacteria > Bacilli > Fructilactobacillus)
Genes are placed on KEGG's reference pathway by orthology. The organism may not use every step.
Class: Metabolism > Metabolism of cofactors and vitamins

Pimeloyl-ACP biosynthesis, BioC-BioH pathway, malonyl-ACP => pimeloyl-ACP (module M00572, partly present)
(1) Malonyl-[acyl-carrier protein] => Malonyl-[acp] methyl ester. Reaction R09543. No gene is listed for this step.
(2) Malonyl-[acp] methyl ester => 3-Ketoglutaryl-[acp] methyl ester. Malonyl-[acp] methyl ester + Malonyl-[acyl-carrier protein] <=> 3-Ketoglutaryl-[acp] methyl ester + CO2 + Acyl-carrier protein (R10115, EC 2.3.1.179). Catalysed by 3-oxoacyl-[acyl-carrier-protein] synthase II: fabF (M8332_00805).
(3) 3-Ketoglutaryl-[acp] methyl ester => 3-Hydroxyglutaryl-[acp] methyl ester. 3-Ketoglutaryl-[acp] methyl ester + NADPH + H+ <=> 3-Hydroxyglutaryl-[acp] methyl ester + NADP+ (R10116, EC 1.1.1.100). Catalysed by 3-oxoacyl-[acyl-carrier protein] reductase: M8332_00800.
(4) 3-Hydroxyglutaryl-[acp] methyl ester => Enoylglutaryl-[acp] methyl ester. 3-Hydroxyglutaryl-[acp] methyl ester <=> Enoylglutaryl-[acp] methyl ester + H2O (R10117, EC 4.2.1.59). Catalysed by 3-hydroxyacyl-[acyl-carrier-protein] dehydratase: fabZ (M8332_00780), M8332_00815.
(5) Enoylglutaryl-[acp] methyl ester => Glutaryl-[acp] methyl ester. Enoylglutaryl-[acp] methyl ester + NADPH + H+ <=> Glutaryl-[acp] methyl ester + NADP+ (R10118, EC 1.3.1.10). Catalysed by enoyl-[acyl-carrier protein] reductase I: fabI (M8332_00835).
(6) Glutaryl-[acp] methyl ester => 3-Ketopimeloyl-[acp] methyl ester. Glutaryl-[acp] methyl ester + Malonyl-[acyl-carrier protein] <=> 3-Ketopimeloyl-[acp] methyl ester + CO2 + Acyl-carrier protein (R10119, EC 2.3.1.179). Catalysed by 3-oxoacyl-[acyl-carrier-protein] synthase II: fabF.
(7) 3-Ketopimeloyl-[acp] methyl ester => 3-Hydroxypimeloyl-[acp] methyl ester. 3-Ketopimeloyl-[acp] methyl ester + NADPH + H+ <=> 3-Hydroxypimeloyl-[acp] methyl ester + NADP+ (R10120, EC 1.1.1.100). Catalysed by 3-oxoacyl-[acyl-carrier protein] reductase: M8332_00800.
(8) 3-Hydroxypimeloyl-[acp] methyl ester => Enoylpimeloyl-[acp] methyl ester. 3-Hydroxypimeloyl-[acp] methyl ester <=> Enoylpimeloyl-[acp] methyl ester + H2O (R10121, EC 4.2.1.59). Catalysed by 3-hydroxyacyl-[acyl-carrier-protein] dehydratase: fabZ, M8332_00815.
(9) Enoylpimeloyl-[acp] methyl ester => Pimeloyl-[acyl-carrier protein] methyl ester. Enoylpimeloyl-[acp] methyl ester + NADPH + H+ <=> Pimeloyl-[acyl-carrier protein] methyl ester + NADP+ (R10122, EC 1.3.1.10). Catalysed by enoyl-[acyl-carrier protein] reductase I: fabI.
(10) Pimeloyl-[acyl-carrier protein] methyl ester => Pimeloyl-[acyl-carrier protein]. Reaction R09725. No gene is listed for this step.

Further reactions
  Biotin => Biotinyl-5'-AMP. ATP + Biotin <=> Diphosphate + Biotinyl-5'-AMP (R01074, EC 6.3.4.15). Catalysed by BirA family transcriptional regulator, biotin operon repressor / biotin---[acetyl-CoA-carboxylase] ligase: M8332_00840.
  Biotinyl-5'-AMP => Holo-[carboxylase]. Biotinyl-5'-AMP + Apo-[carboxylase] <=> AMP + Holo-[carboxylase] (R05145, EC 6.3.4.15). Catalysed by BirA family transcriptional regulator, biotin operon repressor / biotin---[acetyl-CoA-carboxylase] ligase: M8332_00840.
